Clusters of the STRING functional association network
Organism: Papaver somniferum
Each line gives the genes, then the name.

C5167_039715, C5167_014581, C5167_023664, C5167_031518, C5167_035233, C5167_044134 -> Homeobox KN domain
C5167_038792, C5167_021337, C5167_011199, C5167_031468, C5167_035288, C5167_047464 -> Eukaryotic translation initiation factor 4F complex, and ISG15 antiviral mechanism
C5167_040989, C5167_011060, C5167_032229, C5167_002969, C5167_046692 -> HD-ZIP protein N terminus, and Serine acetyltransferase, N-terminal
C5167_038454, C5167_020425, C5167_013992, C5167_014470, C5167_023167, C5167_008384 -> Racemase and epimerase activity, acting on amino acids and derivatives, and Receptor-like cytosolic serine/threonine-protein kinase RBK1/2/STUNTED
C5167_039831, C5167_012409, C5167_005387, C5167_033792, C5167_003063 -> Homeobox-leucine zipper protein, class I, plant, and Zinc finger protein GIS3/ZFP5/ZFP6
C5167_039850, C5167_039670, C5167_010312, C5167_034557, C5167_049022, C5167_001809 -> Myb/SANT-like domain
C5167_038102, C5167_038051, C5167_039580, C5167_040558, C5167_018150, C5167_005614, C5167_005837, C5167_006626, C5167_006551, C5167_006868, C5167_022929, C5167_022158, C5167_023348, C5167_022696, C5167_022697, C5167_008949, C5167_010604, C5167_010364, C5167_010665, C5167_031510, C5167_034098, C5167_032689, C5167_049876, C5167_050293, C5167_001786, C5167_001016, C5167_000109, C5167_003408, C5167_003141, C5167_003562, C5167_042623, C5167_047129, C5167_046025, C5167_047731 -> Zinc finger C2H2-type, and Apoptosis inhibitory 5
C5167_038102, C5167_038051, C5167_005614, C5167_005837, C5167_022929, C5167_022696, C5167_022697, C5167_010604, C5167_034098, C5167_032689, C5167_050293, C5167_001786, C5167_000109, C5167_003408, C5167_003141, C5167_003562, C5167_042623, C5167_047129, C5167_046025, C5167_047731 -> Zinc finger C2H2-type
C5167_038102, C5167_005614, C5167_005837, C5167_022929, C5167_022696, C5167_032689, C5167_050293, C5167_001786, C5167_042623, C5167_047731 -> Mixed, incl. Zinc finger protein WIP, and C2H2-type zinc finger
C5167_038102, C5167_005614, C5167_022929, C5167_022696, C5167_050293 -> Zinc finger protein WIP, and Carpel development
C5167_005837, C5167_032689, C5167_001786, C5167_042623, C5167_047731 -> Mixed, incl. C2H2-type zinc finger, and ZNF706/At2g23090 superfamily
C5167_038051, C5167_022697, C5167_010604, C5167_034098, C5167_003562, C5167_047129 -> Mixed, incl. Zinc finger protein ZAT1/4/9, and U1-like zinc finger
C5167_039580, C5167_018150, C5167_006626, C5167_006551, C5167_006868, C5167_022158, C5167_023348, C5167_008949, C5167_010364, C5167_031510, C5167_001016 -> Mixed, incl. Apoptosis inhibitory 5, and U1-like zinc finger
C5167_039580, C5167_018150, C5167_006868, C5167_022158, C5167_031510, C5167_001016 -> Apoptosis inhibitory 5, and U1-like zinc finger
C5167_039769, C5167_041107, C5167_017754, C5167_017087, C5167_012989, C5167_004648, C5167_004649, C5167_023312, C5167_008563, C5167_008642, C5167_008643, C5167_032422, C5167_032614, C5167_032225, C5167_032770, C5167_034060, C5167_033766, C5167_035239, C5167_035240, C5167_034930, C5167_048961, C5167_048213, C5167_049427, C5167_049610, C5167_049739, C5167_049959, C5167_050843, C5167_050870, C5167_001204, C5167_001701, C5167_042269, C5167_045811, C5167_047501 -> Mostly uncharacterized, incl. Protein strawberry notch, and RNA recognition motif 2
C5167_039769, C5167_017754, C5167_017087, C5167_012989, C5167_004648, C5167_004649, C5167_008563, C5167_008642, C5167_008643, C5167_032422, C5167_032770, C5167_034060, C5167_033766, C5167_035239, C5167_048961, C5167_048213, C5167_049739, C5167_001204, C5167_001701, C5167_042269, C5167_045811, C5167_047501 -> Mixed, incl. Protein strawberry notch, and ATP10 protein
C5167_017754, C5167_017087, C5167_004648, C5167_004649, C5167_008563, C5167_032422, C5167_035239, C5167_048213, C5167_049739, C5167_001701, C5167_042269, C5167_045811 -> Mixed, incl. RNA-binding protein 18, RNA recognition motif, and EYA domain
C5167_017754, C5167_004648, C5167_004649, C5167_001701, C5167_045811 -> RNA-binding protein 18, RNA recognition motif, and Homeodomain
C5167_039769, C5167_008642, C5167_008643, C5167_034060, C5167_033766, C5167_001204 -> Protein strawberry notch, and ATP10 protein
C5167_023312, C5167_035240, C5167_034930, C5167_049427, C5167_050843 -> Terminal EAR1-like, RNA recognition motif 3, and Growth-regulating factor
C5167_036393, C5167_039301, C5167_041243, C5167_039898, C5167_040097, C5167_014236, C5167_008154, C5167_008091, C5167_008141, C5167_009698, C5167_031397 -> Mixed, incl. Helix-turn-helix motif, and Protein EXORDIUM-like
C5167_036393, C5167_041243, C5167_040097, C5167_014236, C5167_008154, C5167_008141 -> Mixed, incl. Protein EXORDIUM-like, and Stem-specific protein TSJT1-like
C5167_036306, C5167_038295, C5167_039818, C5167_039004, C5167_017350, C5167_017919, C5167_018466, C5167_019969, C5167_021298, C5167_013797, C5167_013118, C5167_014610, C5167_005577, C5167_006037, C5167_005044, C5167_005477, C5167_022220, C5167_006861, C5167_006809, C5167_022636, C5167_021686, C5167_023062, C5167_022879, C5167_025996, C5167_024958, C5167_008003, C5167_008954, C5167_010473, C5167_031696, C5167_032268, C5167_033774, C5167_032266, C5167_032555, MLO-15, C5167_033496, C5167_033616, C5167_034851, C5167_049055, C5167_049516, C5167_049990, C5167_049830, C5167_049887, C5167_050239, C5167_000545, C5167_050825, C5167_001038, MLO-19, C5167_001412, C5167_002219, C5167_002478, C5167_042656, C5167_042464, C5167_042654, C5167_044236, C5167_045861, C5167_046471 -> Mixed, incl. Myb/SANT-like DNA-binding domain 4, and Protein oxidation
C5167_039818, C5167_039004, C5167_017350, C5167_018466, C5167_019969, C5167_021298, C5167_013797, C5167_013118, C5167_014610, C5167_005477, C5167_022636, C5167_023062, C5167_008003, C5167_031696, C5167_032266, C5167_032555, MLO-15, C5167_034851, C5167_049055, C5167_049516, C5167_049830, C5167_050825, MLO-19, C5167_002478, C5167_044236, C5167_045861 -> Mixed, incl. Myb/SANT-like DNA-binding domain 4, and Transcription factor IND-like
C5167_039818, C5167_039004, C5167_018466, C5167_019969, C5167_021298, C5167_013118, C5167_005477, C5167_023062, C5167_008003, C5167_031696, C5167_032555, MLO-15, C5167_049055, C5167_049516, C5167_049830, C5167_050825, MLO-19, C5167_002478, C5167_044236 -> Mixed, incl. Transcription factor IND-like, and Myb/SANT-like DNA-binding domain 4
C5167_039818, C5167_039004, C5167_018466, C5167_013118, C5167_005477, C5167_023062, C5167_008003, C5167_032555, C5167_049516, C5167_050825, C5167_002478 -> Myb/SANT-like DNA-binding domain 4, and Homeobox associated leucin zipper
C5167_039818, C5167_039004, C5167_018466, C5167_005477, C5167_008003, C5167_050825 -> Myb/SANT-like DNA-binding domain 4, and Homeobox associated leucin zipper
C5167_013118, C5167_023062, C5167_032555, C5167_049516, C5167_002478 -> Mixed, incl. Homeobox associated leucin zipper, and Zinc finger, MYND-type
C5167_019969, C5167_021298, C5167_031696, C5167_049055, MLO-19, C5167_044236 -> Transcription factor IND-like, and Salicylic acid mediated signaling pathway
C5167_017350, C5167_013797, C5167_014610, C5167_034851, C5167_045861 -> Alcohol dehydrogenase transcription factor Myb/SANT-like, and Myb/SANT-like DNA-binding domain 4
C5167_036306, C5167_038295, C5167_017919, C5167_005577, C5167_006037, C5167_005044, C5167_022220, C5167_006861, C5167_006809, C5167_021686, C5167_022879, C5167_025996, C5167_024958, C5167_008954, C5167_010473, C5167_032268, C5167_033496, C5167_033616, C5167_049990, C5167_049887, C5167_050239, C5167_001412, C5167_002219, C5167_042656, C5167_042464, C5167_042654 -> Mixed, incl. Protein oxidation, and LOB domain-containing protein
C5167_036306, C5167_038295, C5167_005577, C5167_021686, C5167_022879, C5167_025996, C5167_024958, C5167_008954, C5167_033496, C5167_050239, C5167_001412, C5167_042464 -> Mixed, incl. Protein oxidation, and LOB domain-containing protein
C5167_036306, C5167_038295, C5167_021686, C5167_024958, C5167_033496, C5167_050239 -> Protein oxidation, and Transcription factor RKD-like
C5167_005577, C5167_022879, C5167_025996, C5167_008954, C5167_001412, C5167_042464 -> Mixed, incl. LOB domain-containing protein, and Regulation of cellular response to hypoxia
C5167_017919, C5167_022220, C5167_006861, C5167_006809, C5167_032268, C5167_033616, C5167_049990, C5167_049887, C5167_002219, C5167_042656, C5167_042654 -> Mostly uncharacterized, incl. MADF domain, and Internode patterning
C5167_017919, C5167_032268, C5167_033616, C5167_049990, C5167_049887, C5167_002219 -> Mixed, incl. MADF domain, and Internode patterning
C5167_038098, C5167_039706, C5167_039968, C5167_020748, C5167_012977, C5167_013885, C5167_014738, C5167_015150, C5167_022444, C5167_023526, C5167_024821, C5167_024852, C5167_008199, C5167_008893, C5167_008634, C5167_034520, C5167_034870, C5167_050842, C5167_050929, C5167_043370, C5167_045339, C5167_046909, C5167_046905 -> Ovate protein family, C-terminal, and PPP domain
C5167_038098, C5167_039968, C5167_020748, C5167_012977, C5167_014738, C5167_015150, C5167_023526, C5167_024821, C5167_024852, C5167_008634, C5167_034520, C5167_034870, C5167_050842, C5167_050929, C5167_043370, C5167_045339, C5167_046909, C5167_046905 -> Ovate protein family, C-terminal, and Temperature compensation of the circadian clock
C5167_038098, C5167_039968, C5167_014738, C5167_015150, C5167_023526, C5167_024852, C5167_008634, C5167_034870, C5167_050842, C5167_050929, C5167_046909, C5167_046905 -> Ovate protein family, C-terminal
C5167_039968, C5167_014738, C5167_008634, C5167_034870, C5167_050842, C5167_050929 -> Ovate protein family, C-terminal
